Pathway: Benzoate degradation - Bacillus pumilus SAFR-032
KEGG pathway bpu00362
Organism: Bacillus pumilus SAFR-032 (Prokaryotes > Bacteria > Bacilli > Bacillus)
Derived from the reference map by orthology, which does not show that the pathway is active here.
Class: Metabolism > Xenobiotics biodegradation and metabolism

## Reactions
  Catechol => 2-Hydroxymuconate semialdehyde. Catechol + Oxygen <=> 2-Hydroxymuconate semialdehyde (R00816, EC 1.13.11.2). Catalysed by catechol 2,3-dioxygenase: BPUM_3530.
  2-Hydroxymuconate <=> gamma-Oxalocrotonate (R03966, EC 5.3.2.6). Catalysed by 4-oxalocrotonate tautomerase: BPUM_3391.
  3-Oxoadipyl-CoA => Succinyl-CoA + Acetyl-CoA. Succinyl-CoA + Acetyl-CoA <=> CoA + 3-Oxoadipyl-CoA (R00829, EC 2.3.1.16). Catalysed by acetyl-CoA acyltransferase: BPUM_2941.
  2-Carboxy-2,5-dihydro-5-oxofuran-2-acetate <=> 2-Oxo-2,3-dihydrofuran-5-acetate. 2-Carboxy-2,5-dihydro-5-oxofuran-2-acetate <=> 2-Oxo-2,3-dihydrofuran-5-acetate + CO2 (R03470, EC 4.1.1.44). Catalysed by 4-carboxymuconolactone decarboxylase: BPUM_0541.
  Parapyruvate => Pyruvate. Parapyruvate <=> 2 Pyruvate (R00008, EC 4.1.3.17). Catalysed by 4-hydroxy-4-methyl-2-oxoglutarate aldolase: BPUM_3413.
  3-Hydroxypimeloyl-CoA => 3-Oxopimeloyl-CoA. 3-Hydroxypimeloyl-CoA + NAD+ <=> 3-Oxopimeloyl-CoA + NADH + H+ (R05305, EC 1.1.1.35). Catalysed by 3-hydroxyacyl-CoA dehydrogenase: BPUM_2942.
  3-Oxopimeloyl-CoA => Glutaryl-CoA. 3-Oxopimeloyl-CoA + CoA <=> Glutaryl-CoA + Acetyl-CoA (R05586, EC 2.3.1.16). Catalysed by acetyl-CoA acyltransferase: BPUM_2941.
  Crotonoyl-CoA => (S)-3-Hydroxybutanoyl-CoA. (S)-3-Hydroxybutanoyl-CoA <=> Crotonoyl-CoA + H2O (R03026, EC 4.2.1.17). Catalysed by enoyl-CoA hydratase: BPUM_2511.
  (S)-3-Hydroxybutanoyl-CoA => Acetoacetyl-CoA. (S)-3-Hydroxybutanoyl-CoA + NADP+ <=> Acetoacetyl-CoA + NADPH + H+ (R01976, EC 1.1.1.157). Catalysed by 3-hydroxybutyryl-CoA dehydrogenase: BPUM_0632, BPUM_3372.
  Acetoacetyl-CoA => Acetyl-CoA. 2 Acetyl-CoA <=> CoA + Acetoacetyl-CoA (R00238, EC 2.3.1.16, 2.3.1.9). Catalysed by acetyl-CoA C-acetyltransferase: BPUM_2374, BPUM_3373; acetyl-CoA acyltransferase: BPUM_2941.
  4-Carboxy-4-hydroxy-2-oxoadipate <=> Oxaloacetate + Pyruvate (R00350, EC 4.1.3.17). Catalysed by 4-hydroxy-4-methyl-2-oxoglutarate aldolase: BPUM_3413.
  3-Sulfocatechol => 2-Hydroxymuconate. 3-Sulfocatechol + Oxygen + H2O <=> 2-Hydroxymuconate + Sulfite (R07795, EC 1.13.11.2). Catalysed by catechol 2,3-dioxygenase: BPUM_3530.
